GMP biosynthesis in Bifidobacterium anseris

Class: Purine metabolism. Proteins placed by automatic annotation (unreviewed entries).

Sub-pathway: GMP from XMP (L-Gln route)
Step 1 of 1: GMP synthase (glutamine-hydrolyzing) (EC 6.3.5.2). Genes: guaA (CGZ88_0512, A0A2N5J2A5)
  XMP + L-glutamine + ATP + H2O = GMP + L-glutamate + AMP + diphosphate + 2 H(+) [RHEA:11680]
